Glycine and Serine Metabolism in Roseovarius pacificus DSM 29589
Subsystem of EMBL GEMs Roseovarius pacificus DSM 29589, a genome-scale metabolic model of Roseovarius pacificus DSM 29589. It holds 12 reactions and 12 genes.
The model file names no subsystems; reactions are grouped by the subsystem or pathway that their identifiers have in BiGG, VMH, KEGG or MetaCyc, so a group may be only a fragment of its pathway.

1. Alanine glyoxylate aminotransferase  irreversible, EC 2.6.1.44
   L-Alanine + Glyoxylate <-> Glycine + Pyruvate  (cytosol)
   Genes: WP_073033274.1

2. Glycine hydroxymethyltransferase, reversible, EC 2.1.2.1
   L-Serine + 5,6,7,8-Tetrahydrofolate <-> Glycine + H2O + 5,10-Methylenetetrahydrofolate  (cytosol)
   Genes: WP_073034727.1

3. Glycine C-acetyltransferase, EC 2.3.1.37
   Acetyl-CoA + Glycine <-> L-2-Amino-3-oxobutanoate + CoA  (cytosol)
   Genes: WP_073034994.1

4. D-serine dehydrogenase
   NADP+ + D-Serine <-> 2-Aminomalonate semialdehyde + H+ + NADPH  (cytosol)
   Genes: WP_073034970.1

5. L-serine dehydrogenase, EC 1.1.1.276
   NADP+ + L-Serine <-> 2-Aminomalonate semialdehyde + H+ + NADPH  (cytosol)
   Genes: WP_073034970.1

6. Glycerate kinase, EC 2.7.1.31
   ATP + (R)-Glycerate -> D-Glycerate 2-phosphate + ADP + H+  (cytosol)
   Genes: WP_084729193.1

7. Phosphoglycerate dehydrogenase, EC 1.1.1.95
   3-Phospho-D-glycerate + NAD+ -> 3-Phosphohydroxypyruvate + H+ + NADH  (cytosol)
   Genes: WP_073034324.1 or WP_073037911.1

8. Phosphoserine transaminase, EC 2.6.1.52
   3-Phosphohydroxypyruvate + L-Glutamate -> 2-Oxoglutarate + O-Phospho-L-serine  (cytosol)
   Genes: WP_073034323.1

9. Phosphoserine phosphatase (L-serine), EC 3.1.3.3
   H2O + O-Phospho-L-serine -> Phosphate + L-Serine  (cytosol)
   Genes: WP_073034297.1

10. L-serine deaminase, EC 4.3.1.19
   L-Serine -> Ammonium + Pyruvate  (cytosol)
   Genes: WP_073034979.1 or WP_073036707.1

11. D-serine deaminase, EC 4.3.1.18
   D-Serine -> Ammonium + Pyruvate  (cytosol)
   Genes: WP_073036707.1

12. L-threonine dehydrogenase, EC 1.1.1.103
   NAD+ + L-Threonine -> L-2-Amino-3-oxobutanoate + H+ + NADH  (cytosol)
   Genes: WP_073034993.1